Organism: Fusobacterium gonidiaformans 3-1-5R. Proteins placed by automatic annotation (unreviewed entries).

Sub-pathway: phosphatidylethanolamine from CDP-diacylglycerol
Step 2 of 2: phosphatidylserine decarboxylase (EC 4.1.1.65). Genes: psd (FSBG_01059, E5BGD9)
  a 1,2-diacyl-sn-glycero-3-phospho-L-serine + H(+) = a 1,2-diacyl-sn-glycero-3-phosphoethanolamine + CO2 [RHEA:20828]

Pathway: phosphatidylethanolamine biosynthesis (phospholipid metabolism) in Fusobacterium gonidiaformans 3-1-5R.
